Pyrimidine biosynthesis in Hirschia baltica ATCC 49814

Genome GCF_000023785.1 (Alphaproteobacteria); 7 of 10 orthologous groups present.

- PyrD, Dihydroorotate dehydrogenase (COG0167; EC 1.3.5.2): HBAL_RS04540 (WP_015826747.1, 362 aa)
  (S)-dihydroorotate + a quinone = orotate + a quinol
- PyrE, Orotate phosphoribosyltransferase (COG0461; EC 2.4.2.10): HBAL_RS07860 (WP_015827407.1, 193 aa)
  orotidine 5'-phosphate + diphosphate = orotate + 5-phospho-alpha-D-ribose 1-diphosphate
- PyrF, Orotidine-5'-phosphate decarboxylase (COG0284; EC 4.1.1.23): HBAL_RS00395 (WP_012777938.1, 297 aa)
  orotidine 5'-phosphate + H(+) = UMP + CO2
- Adk, Adenylate kinase (COG0563; EC 2.7.4.3): HBAL_RS10350 (WP_015827895.1, 187 aa)
  AMP + ATP = 2 ADP
- PyrH, Uridylate kinase (COG0528; EC 2.7.4.22): HBAL_RS08595 (WP_015827553.1, 247 aa)
  UMP + ATP = UDP + ADP
- Ndk, Nucleoside diphosphate kinase (COG0105; EC 2.7.4.6): HBAL_RS09655 (WP_015827759.1, 140 aa)
  (1) a ribonucleoside 5'-diphosphate + ATP = a ribonucleoside 5'-triphosphate + ADP. (2) a 2'-deoxyribonucleoside 5'-diphosphate + ATP = a 2'-deoxyribonucleoside 5'-triphosphate + ADP
- PyrG, CTP synthase (UTP-ammonia lyase) (COG0504; EC 6.3.4.2): HBAL_RS08480 (WP_015827530.1, 544 aa)
  UTP + L-glutamine + ATP + H2O = CTP + L-glutamate + ADP + phosphate + 2 H(+)
Not found in this genome: PyrB (COG0540), PyrC (COG0418), AllB (COG0044)
